# Photosynthesis - Phaseolus vulgaris (common bean)
KEGG pathway pvu00195
Organism: Phaseolus vulgaris (common bean) (Eukaryotes > Plants > Eudicots > Pea family)
Projected from a reference pathway through KEGG orthologs, so not all of it need apply to this organism.
Class: Metabolism > Energy metabolism

Photosynthesis in green plants and specialized bacteria is the process of utilizing light energy to synthesize organic compounds from carbon dioxide and water. It consists of the light dependent part (light reaction) and the light independent part (dark reaction, carbon fixation). The light reaction takes place in thylakoid, a membrane-bound compartment inside chloroplasts and cyanobacteria. The light energy is used by photosystems I and II to generate proton motive force and reducing power (NADPH or NADH). The proton motive force is used by ATP synthase to generate ATP, essentially in the same way as the mitochondrial respiratory chain. The supplies of ATP and NAD(P)H are then used to fix carbon dioxide.

Reactions
  Plastoquinol + Oxidized plastocyanin => Plastoquinone + Reduced plastocyanin. Plastoquinol + 2 Oxidized plastocyanin + 2 H+ <=> Plastoquinone + 2 Reduced plastocyanin + 4 H+ (R03817, EC 7.1.1.6). Catalysed by cytochrome b6-f complex iron-sulfur subunit: PETC (137835503).
  Plastoquinone + H2O => Plastoquinol + Oxygen. 2 H2O + 2 Plastoquinone + 4 hn <=> Oxygen + 2 Plastoquinol (R09503, EC 1.10.3.9). Catalysed by photosystem II P680 reaction center D1 protein: psbA (4961753); photosystem II P680 reaction center D2 protein: psbD (4961781).
  Reduced plastocyanin + Oxidized ferredoxin => Oxidized plastocyanin + Reduced ferredoxin. Reduced plastocyanin + Oxidized ferredoxin + hn <=> Oxidized plastocyanin + Reduced ferredoxin (R09542, EC 1.97.1.12). Catalysed by photosystem I P700 chlorophyll a apoprotein A1: psaA (4961778); photosystem I P700 chlorophyll a apoprotein A2: psaB (4961769); photosystem I iron-sulfur center: psaC (4961813).

Other genes on the map
  137809089: photosystem II CP47 reaction center protein-like [K02704]
  psbB (4961764): photosystem II 47 kDa protein [K02704]
  psbC (4961798): photosystem II 44 kDa protein [K02705]
  psbE (4961786): photosystem II protein V [K02707]
  psbF (4961747): photosystem II protein VI [K02708]
  psbH (4961762): photosystem II protein H [K02709]
  psbI (4961806): photosystem II protein I [K02710]
  psbJ (4961777): photosystem II protein J [K02711]
  psbK (4961770): photosystem II protein K [K02712]
  psbL (4961809): photosystem II protein L [K02713]
  psbM (4961796): photosystem II protein M [K02714]
  137808358: oxygen-evolving enhancer protein 1, chloroplastic [K02716]
  137810163: oxygen-evolving enhancer protein 1, chloroplastic [K02716]
  137827178: oxygen-evolving enhancer protein 2, chloroplastic-like [K02717]
  PPL1 (137827237): psbP-like protein 1, chloroplastic [K02717]
  PSBP-1 (137831083): oxygen-evolving enhancer protein 2, chloroplastic [K02717]
  PNSL2 (137806407): LOW QUALITY PROTEIN: photosynthetic NDH subunit of lumenal location 2, chloroplastic [K08901]
  137819662: oxygen-evolving enhancer protein 3, chloroplastic-like [K08901]
  PNSL3 (137835334): photosynthetic NDH subunit of lumenal location 3, chloroplastic [K08901]
  PSBR (137835034): photosystem II 10 kDa polypeptide, chloroplastic [K03541]
  NPQ4 (137820195): photosystem II 22 kDa protein, chloroplastic [K03542]
  psbT (4961817): photosystem II protein T [K02718]
  137814267: photosystem II reaction center W protein, chloroplastic-like [K02721]
  137829795: photosystem II reaction center W protein, chloroplastic-like [K02721]
  PSBY (137812298): photosystem II reaction center proteins PsbY, chloroplastic [K02723]
  137815214: photosystem II reaction center proteins PsbY, chloroplastic-like [K02723]
  psbZ (4961775): photosystem II protein Z [K02724]
  PSB27 (137835472): photosystem II repair protein PSB27-H1, chloroplastic [K08902]
  137814332: photosystem II reaction center PSB28 protein, chloroplastic-like [K08903]
  137828946: photosystem II reaction center PSB28 protein, chloroplastic-like [K08903]
  137827698: photosystem I reaction center subunit II, chloroplastic-like [K02692]
  137824021: photosystem I reaction center subunit IV A, chloroplastic-like [K02693]
  137828977: photosystem I reaction center subunit IV B, chloroplastic-like [K02693]
  PSAF (137817788): photosystem I reaction center subunit III, chloroplastic [K02694]
  PSAG (137834604): photosystem I reaction center subunit V, chloroplastic [K08905]
  PSAH2 (137818165): photosystem I reaction center subunit VI, chloroplastic [K02695]
  psaI (4961807): photosystem I subunit VIII [K02696]
  psaJ (4961752): photosystem I subunit IX [K02697]
  137811262: photosystem I reaction center subunit psaK, chloroplastic-like [K02698]
  PSAK (137820043): photosystem I reaction center subunit psaK, chloroplastic [K02698]
  PSAL (137826573): photosystem I reaction center subunit XI, chloroplastic [K02699]
  PSAN (137812461): photosystem I reaction center subunit N, chloroplastic [K02701]
  PSAO (137818017): photosystem I subunit O [K14332]
  petA (4961779): cytochrome f [K02634]
  petB (4961785): cytochrome b6 [K02635]
  petD (4961804): cytochrome b6/f complex subunit IV [K02637]
  petG (4961788): cytochrome b6/f complex subunit V [K02640]
  petN (4961808): cytochrome b6/f complex subunit VIII [K03689]
  137821992: plastocyanin [K02638]
  FDC2 (137808179): ferredoxin C 2, chloroplastic [K02639]
  FDC1 (137810382): ferredoxin C 1, chloroplastic [K02639]
  FD3 (137823022): uncharacterized protein [K02639]
  137830543: ferredoxin, root R-B1-like isoform X1 [K02639]
  137832900: ferredoxin-A-like [K02639]
  137832904: uncharacterized protein [K02639]
  137832905: ferredoxin-A-like [K02639]
  137808472: ferredoxin--NADP reductase, leaf isozyme, chloroplastic-like [K02641; EC 1.18.1.2]
  137810957: ferredoxin--NADP reductase, leaf isozyme, chloroplastic [K02641; EC 1.18.1.2]
  RFNR2 (137832036): ferredoxin--NADP reductase, root isozyme, chloroplastic isoform X1 [K02641; EC 1.18.1.2]
  CYTC6A (137810861): cytochrome c6, chloroplastic [K08906]
  atpE (4961745): ATP synthase CF1 epsilon subunit [K02114]
  atpB (4961749): ATP synthase CF1 beta subunit [K02112; EC 7.1.2.2, 7.2.2.1]
  137831234: ATP synthase gamma chain, chloroplastic-like [K02115]
  137832234: ATP synthase gamma chain, chloroplastic [K02115]
  atpA (4961755): ATP synthase CF1 alpha subunit [K02111; EC 7.1.2.2, 7.2.2.1]
  ATPD (137807971): ATP synthase delta chain, chloroplastic [K02113]
  PDE334 (137823061): ATP synthase subunit b', chloroplastic [K02109]
  atp8 (42317443): ATPase subunit 8 [K02109]
  atpF (4961760): ATP synthase CF0 B subunit [K02109]
  atpH (4961797): ATP synthase CF0 C subunit [K02110]
  137808415: ATP synthase subunit a, chloroplastic [K02108]
  atpI (4961765): ATP synthase CF0 A subunit [K02108]

Compounds on the reference map, across all species
H2O; ATP; NADPH; NADP+; Oxygen; ADP; Orthophosphate; Manganese; H+; Plastoquinone; Plastoquinol

Modules complete in this genome
  F-type ATPase, prokaryotes and chloroplasts (M00157)
  Photosystem II (M00161)
  Photosystem I (M00163)

Related pathways
  Photosynthesis - antenna proteins; Carbon fixation by Calvin cycle
